Pseudomonas amygdali pv. tabaci str. ATCC 11528
===============================================

Carbohydrate-active enzymes of this genome, by CAZy family (locus or protein name [GenBank protein]).
Taxonomy ID: 573066
Lineage: cellular organisms; Bacteria; Pseudomonadati; Pseudomonadota; Gammaproteobacteria; Pseudomonadales; Pseudomonadaceae; Pseudomonas; Pseudomonas syringae group; Pseudomonas syringae group genomosp. 2; Pseudomonas amygdali; Pseudomonas amygdali pv. tabaci
Glycoside Hydrolases (GH) in 47 proteins; GlycosylTransferases (GT) in 46 proteins; Polysaccharide Lyases (PL) in 8 proteins; Carbohydrate Esterases (CE) in 2 proteins; Auxiliary Activitys (AA) in 1 proteins; Carbohydrate-Binding Modules (CBM) in 8 proteins

GH1 (1): PSYTB_14865 [QED84859.1]
GH3 (5): PSYTB_16835 [QED85216.1]; PSYTB_09490 [QED83891.1]; PSYTB_16090 [QED85079.1]; PSYTB_22365 (BglX) [QED86195.1]; PSYTB_17535 (NagZ) [QED85344.1]
GH5 (1): PSYTB_25550 [QED86768.1]
GH10 (1): PSYTB_24985 [QED86674.1]
GH13 (4): PSYTB_13590 [QED84634.1]; PSYTB_13595 (TreS) [QED84635.1]; PSYTB_15885 [QED85040.1]; PSYTB_15075 (TreS) [QED84896.1]
GH15 (2): PSYTB_12345 [QED84407.1]; PSYTB_15840 [QED85031.1]
GH18+CBM12 (1): PSYTB_26410 [QED86921.1]
GH19 (1): PSYTB_25455 [QED86751.1]
GH23 (4): PSYTB_17615 [QED85359.1]; PSYTB_11010 [QED84164.1]; PSYTB_06670 [QED83392.1]; PSYTB_07045 (MltF) [QED87426.1]
GH23+CBM50+CBM50+CBM50 (1): PSYTB_09375 [QED83868.1]
GH25 (1): PSYTB_00605 [QED82321.1]
GH28 (1): PSYTB_08440 [QED83701.1]
GH32 (1): PSYTB_28325 [QED87635.1]
GH33 (2): PSYTB_18775 [QED85570.1]; PSYTB_18830 [QED85581.1]
GH39 (1): PSYTB_17675 [QED85370.1]
GH68 (2): PSYTB_00580 [QED82320.1]; PSYTB_11235 [QED84207.1]
GH73 (1): PSYTB_18565 (FlgJ) [QED85531.1]
GH77 (1): PSYTB_15880 (MalQ) [QED85039.1]
GH102 (1): PSYTB_04960 [QED83096.1]
GH103 (2): PSYTB_24270 [QED86542.1]; PSYTB_24300 (MltB) [QED86548.1]
GH128 (1): PSYTB_16075 [QED85078.1]
GH186 (3): PSYTB_28180 [QED87234.1]; PSYTB_01680 [QED82509.1]; PSYTB_10325 [QED84041.1]
GHnc (6): PSYTB_04335 [QED87394.1]; PSYTB_03930 [QED82914.1]; PSYTB_08190 [QED83655.1]; PSYTB_29065 [QED87679.1]; PSYTB_09075 (MltG) [QED83820.1]; PSYTB_24295 [QED86547.1]
GT2 (13): PSYTB_18545 [QED85527.1]; PSYTB_02025 [QED82569.1]; PSYTB_17230 [QED85284.1]; PSYTB_05855 [QED83253.1]; PSYTB_01685 (MdoH) [QED82510.1]; PSYTB_17250 [QED85288.1]; PSYTB_05120 [QED83123.1]; PSYTB_05110 [QED87402.1]; PSYTB_14805 (ArnC) [QED84849.1]; PSYTB_05135 [QED83126.1]; PSYTB_05175 [QED83134.1]; PSYTB_11410 [QED84242.1]; PSYTB_06395 [QED87418.1]
GT2+GT2 (1): PSYTB_18550 [QED85528.1]
GT2+GT2+GTnc (1): PSYTB_18690 [QED85554.1]
GT4 (11): PSYTB_14875 [QED84861.1]; PSYTB_02525 [QED82668.1]; PSYTB_17260 [QED85290.1]; PSYTB_17255 [QED85289.1]; PSYTB_17265 [QED85291.1]; PSYTB_05140 (fragment) [QED83127.1]; PSYTB_02490 [QED82661.1]; PSYTB_17685 [QED85372.1]; PSYTB_17680 [QED85371.1]; PSYTB_17670 [QED85369.1]; PSYTB_05570 [QED83201.1]
GT5 (1): PSYTB_15870 (GlgA) [QED85037.1]
GT9 (2): PSYTB_02480 (WaaF) [QED82659.1]; PSYTB_02485 (WaaC) [QED82660.1]
GT19 (1): PSYTB_07485 [QED83540.1]
GT28 (1): PSYTB_22890 (MurG) [QED86297.1]
GT30 (1): PSYTB_02590 [QED82681.1]
GT35 (1): PSYTB_01665 [QED82506.1]
GT51 (4): PSYTB_04715 (MrcB) [QED83056.1]; PSYTB_01860 [QED82538.1]; PSYTB_24435 (PbpC) [QED86571.1]; PSYTB_26235 (MtgA) [QED87623.1]
GT73 (1): PSYTB_13625 [QED84641.1]
GT83 (1): PSYTB_14820 (ArnT) [QED84852.1]
GT104 (1): PSYTB_19815 (EarP) [QED85752.1]
GT119 (2): PSYTB_22895 (FtsW) [QED86298.1]; PSYTB_24305 (RodA) [QED86549.1]
GTnc (3): PSYTB_15915 [QED85046.1]; PSYTB_05665 [QED83219.1]; PSYTB_13340 [QED87481.1]
PL1 (3): PSYTB_16220 [QED85103.1]; PSYTB_22325 [QED86187.1]; PSYTB_21250 [QED85999.1]
PL3 (1): PSYTB_06645 [QED83387.1]
PL5 (1): PSYTB_05825 [QED83247.1]
PL7 (2): PSYTB_18035 [QED85436.1]; PSYTB_02420 [QED82647.1]
PL9 (1): PSYTB_04795 [QED87397.1]
CE4 (1): PSYTB_09695 (PuuE) [QED83929.1]
CE11 (1): PSYTB_22860 [QED86291.1]
AA10 (1): PSYTB_15210 [QED87509.1]
CBM48+GH13 (3): PSYTB_13600 (GlgB) [QED84636.1]; PSYTB_15875 (TreZ) [QED85038.1]; PSYTB_15895 (GlgX) [QED85042.1]
CBM50 (3): PSYTB_02750 [QED82709.1]; PSYTB_07570 [QED83557.1]; PSYTB_28550 [QED87301.1]